# Riboflavin metabolism - Eublepharis macularius (Leopard gecko)
KEGG pathway emc00740
Organism: Eublepharis macularius (Leopard gecko) (Eukaryotes > Animals > Reptiles > Squamata)
Genes are placed on KEGG's reference pathway by orthology. The organism may not use every step.
Class: Metabolism > Metabolism of cofactors and vitamins

Reactions
* Riboflavin => FMN. ATP + Riboflavin <=> ADP + FMN (R00549, EC 2.7.1.26). Catalysed by riboflavin kinase: RFK (129334995).
* FMN => FAD. ATP + FMN <=> Diphosphate + FAD (R00161, EC 2.7.7.2). Catalysed by FAD synthetase: FLAD1 (129328761).
* FMN => Riboflavin. FMN + H2O <=> Riboflavin + Orthophosphate (R00548, EC 3.1.3.2). Catalysed by tartrate-resistant acid phosphatase type 5: ACP5 (129346553); low molecular weight phosphotyrosine protein phosphatase: ACP1 (129328462); lysosomal acid phosphatase: ACP2 (129324230).
* Riboflavin => Reduced riboflavin. Reduced riboflavin + NADP+ <=> Riboflavin + NADPH + H+ (R05707, EC 1.5.1.30). Catalysed by biliverdin reductase / flavin reductase: BLVRB (129343090).
* FAD => FMN. FAD + H2O <=> AMP + FMN (R00160, EC 3.6.1.9). Catalysed by ectonucleotide pyrophosphatase/phosphodiesterase family member 1/3: ENPP1 (129326735), ENPP3 (129337723).
* FAD => FADH2. FAD + NADPH + H+ <=> FADH2 + NADP+ (R09520, EC 1.5.1.30). Catalysed by biliverdin reductase / flavin reductase: BLVRB.

Compounds on the reference map, across all species
FAD; GTP; FMN; D-Ribulose 5-phosphate; Dimethylallyl diphosphate; Riboflavin; Ribitol; Reduced riboflavin; 5-Amino-6-(5'-phosphoribosylamino)uracil; 2,5-Diamino-6-(5-phospho-D-ribosylamino)pyrimidin-4(3H)-one; FADH2; Prenol; Lumichrome; Reduced FMN; Dimethylbenzimidazole; 6,7-Dimethyl-8-(D-ribityl)lumazine; 5-Amino-6-(5'-phospho-D-ribitylamino)uracil; 5-Amino-6-(1-D-ribitylamino)uracil; 7-Hydroxy-6-methyl-8-ribityllumazine; L-3,4-Dihydroxybutan-2-one 4-phosphate; 2-Amino-5-formylamino-6-(5-phospho-D-ribosylamino)pyrimidin-4(3H)-one; 2,5-Diamino-6-(5-phospho-D-ribitylamino)pyrimidin-4(3H)-one; Dimethylallyl phosphate; Prenylated FMNH2

Related pathways
* Pentose phosphate pathway; Pentose and glucuronate interconversions; Purine metabolism; Porphyrin metabolism; Terpenoid backbone biosynthesis
